amino acid metabolism > synthesis > histidine > bifunctional phosphoribosyl-ATP diphosphatase and phosphoribosyl-AMP cyclohydrolase
Eucalyptus grandis, MapMan bin assignment (MapMan 3, Phytozome 201)

Identifier: 13.1.7.2
Parent bin: amino acid metabolism > synthesis > histidine

Genes assigned to this bin (1):
- LOC104449070 (histidine biosynthesis bifunctional protein hisIE, chloroplastic)
